GMP biosynthesis in Paenibacillus swuensis

Class: Purine metabolism. Proteins placed by automatic annotation (unreviewed entries).

Sub-pathway: GMP from XMP (L-Gln route)
Step 1 of 1: GMP synthase (glutamine-hydrolyzing) (EC 6.3.5.2). Genes: guaA (SY83_02585, A0A172TF30)
  XMP + L-glutamine + ATP + H2O = GMP + L-glutamate + AMP + diphosphate + 2 H(+) [RHEA:11680]
